Methane metabolism - Streptococcus zhangguiae
KEGG pathway szg00680
Organism: Streptococcus zhangguiae (Prokaryotes > Bacteria > Bacilli > Streptococcus)
Projected from a reference pathway through KEGG orthologs, so not all of it need apply to this organism.
Only part of this genome's gene assignments is listed here.
Class: Metabolism > Energy metabolism

Serine biosynthesis, glycerate-3P => serine (module M00020, complete in this genome):
1) 3-Phospho-D-glycerate => 3-Phosphonooxypyruvate. 3-Phospho-D-glycerate + NAD+ <=> 3-Phosphonooxypyruvate + NADH + H+ (R01513, EC 1.1.1.95). Catalysed by D-3-phosphoglycerate dehydrogenase / 2-oxoglutarate reductase: J5M87_02160.
2) 3-Phosphonooxypyruvate => O-Phospho-L-serine. O-Phospho-L-serine + 2-Oxoglutarate <=> 3-Phosphonooxypyruvate + L-Glutamate (R04173, EC 2.6.1.52). Catalysed by phosphoserine aminotransferase: serC (J5M87_07550).
3) O-Phospho-L-serine => L-Serine. O-Phospho-L-serine + H2O <=> L-Serine + Orthophosphate (R00582, EC 3.1.3.3). Catalysed by phosphoserine phosphatase: serB (J5M87_06165).

Further reactions:
  2-Phospho-D-glycerate <=> Phosphoenolpyruvate. 2-Phospho-D-glycerate <=> Phosphoenolpyruvate + H2O (R00658, EC 4.2.1.11). Catalysed by enolase 1/2/3: eno (J5M87_06150).
  Phosphoenolpyruvate => Oxaloacetate. Orthophosphate + Oxaloacetate <=> H2O + Phosphoenolpyruvate + CO2 (R00345, EC 4.1.1.31). Catalysed by phosphoenolpyruvate carboxylase: ppc (J5M87_06525).
  Acetate <=> Acetyl phosphate. ATP + Acetate <=> ADP + Acetyl phosphate (R00315, EC 2.7.2.1). Catalysed by acetate kinase: J5M87_00735.
  Acetyl phosphate <=> Acetyl-CoA. Acetyl-CoA + Orthophosphate <=> CoA + Acetyl phosphate (R00230, EC 2.3.1.8). Catalysed by phosphate acetyltransferase: pta (J5M87_05325).
  D-Fructose 6-phosphate => D-Fructose 1,6-bisphosphate. ATP + D-Fructose 6-phosphate <=> ADP + D-Fructose 1,6-bisphosphate (R00756, EC 2.7.1.11). Catalysed by 6-phosphofructokinase 1: pfkA (J5M87_05750).

Modules complete in this genome:
  Serine biosynthesis, glycerate-3P => serine (M00020)
